A KEGG organism pathway
Organism: Aeromonas simiae (Prokaryotes > Bacteria > other Gammaproteobacteria > Aeromonas)
Genes are placed on KEGG's reference pathway by orthology. The organism may not use every step.

Reactions
* Propenoyl-CoA <=> 3-Hydroxypropionyl-CoA. 3-Hydroxypropionyl-CoA <=> Propenoyl-CoA + H2O (R03045, EC 4.2.1.17). Catalysed by 3-hydroxyacyl-CoA dehydrogenase / enoyl-CoA hydratase / 3-hydroxybutyryl-CoA epimerase: fadJ (FE240_07250); 3-hydroxyacyl-CoA dehydrogenase / enoyl-CoA hydratase / 3-hydroxybutyryl-CoA epimerase / enoyl-CoA isomerase: fadB (FE240_18435).
* 3-Oxopropanoate => Acetyl-CoA. 3-Oxopropanoate + CoA + NAD+ <=> Acetyl-CoA + CO2 + NADH + H+ (R00705, EC 1.2.1.18, 1.2.1.27). Catalysed by malonate-semialdehyde dehydrogenase (acetylating) / methylmalonate-semialdehyde dehydrogenase: FE240_06850.
* 3-Oxopropanoate => Acetyl-CoA. 3-Oxopropanoate + CoA + NADP+ <=> Acetyl-CoA + CO2 + NADPH + H+ (R00706, EC 1.2.1.18). Catalysed by malonate-semialdehyde dehydrogenase (acetylating) / methylmalonate-semialdehyde dehydrogenase: FE240_06850.
* 3-Oxopropanoate <=> beta-Alanine. L-Alanine + 3-Oxopropanoate <=> Pyruvate + beta-Alanine (R00907, EC 2.6.1.18). Catalysed by beta-alanine--pyruvate transaminase: FE240_16535.
* beta-Alanine <=> 3-Oxopropanoate. beta-Alanine + 2-Oxoglutarate <=> 3-Oxopropanoate + L-Glutamate (R00908, EC 2.6.1.19). Catalysed by 4-aminobutyrate aminotransferase / (S)-3-amino-2-methylpropionate transaminase / 5-aminovalerate transaminase: gabT (FE240_03980).
* beta-Alanine => Pantothenate. ATP + (R)-Pantoate + beta-Alanine <=> AMP + Diphosphate + Pantothenate (R02473, EC 6.3.2.1). Catalysed by pantoate--beta-alanine ligase: panC (FE240_04700).
* L-Aspartate => beta-Alanine. L-Aspartate <=> beta-Alanine + CO2 (R00489, EC 4.1.1.15). Catalysed by glutamate decarboxylase: FE240_02700.

The pathway described above: beta-Alanine metabolism - Aeromonas simiae
KEGG pathway asim00410
Class: Metabolism > Metabolism of other amino acids
